Nucleotide interconversion in Lachnospiraceae nov ERR1022433
Subsystem of AGORA2 Lachnospiraceae nov ERR1022433, a genome-scale metabolic model of Lachnospiraceae nov ERR1022433, version 2.01. It holds 47 reactions and 40 genes.
Reactions are grouped by the subsystem they have in other AGORA2 strains.

reaction | equation | compartment | EC | gene rule | PMID
ADK1: Adenylate Kinase | AMP + ATP ⇌ 2 ADP | cytoplasm | 2.7.4.3 | ERR1022433.contigs.RAST.CDS.3922 | -
ADNCYC: Adenylate Cyclase | ATP → 3,5-cyclic AMP(1-) + Diphosphate | cytoplasm | 4.6.1.1 | ERR1022433.contigs.RAST.CDS.4879 or ERR1022433.contigs.RAST.CDS.4879 | -
ADPRDP: ADPribose Diphosphatase | ADPribose + H2O → AMP + 2 H+ + alpha-D-Ribose 5-phosphate | cytoplasm | 3.6.1.13 | ERR1022433.contigs.RAST.CDS.3610 or ERR1022433.contigs.RAST.CDS.946 | -
ADSS: Adenylosuccinate Synthase | L-aspartate + GTP + IMP → N6-(1,2-Dicarboxyethyl)-AMP + GDP + 2 H+ + phosphate | cytoplasm | 6.3.4.4 | ERR1022433.contigs.RAST.CDS.4552 | -
BPNT: 3, 5-Bisphosphate Nucleotidase | H2O + adenosine 3,5-bismonophosphate(4-) → AMP + phosphate | cytoplasm | 3.1.3.7, 3.1.3.97 | - | -
CYTDK1: ATPcytidine 5-Phosphotransferase | ATP + Cytidine → ADP + CMP + H+ | cytoplasm | 2.7.1.213, 2.7.1.48 | ERR1022433.contigs.RAST.CDS.3439 or ERR1022433.contigs.RAST.CDS.5388 | -
CYTDK2: cytidine kinase (GTP) | Cytidine + GTP → CMP + GDP + H+ | cytoplasm | 2.7.1.213, 2.7.1.48 | ERR1022433.contigs.RAST.CDS.5388 or ERR1022433.contigs.RAST.CDS.3439 | -
CYTDK3: ITPcytidine 5-phosphotransferase | Cytidine + ITP(3-) → CMP + H+ + IDP(3-) | cytoplasm | 2.7.4.14 | ERR1022433.contigs.RAST.CDS.3201 or ERR1022433.contigs.RAST.CDS.2978 or ERR1022433.contigs.RAST.CDS.3505 or ERR1022433.contigs.RAST.CDS.2768 or ERR1022433.contigs.RAST.CDS.720 | -
CYTK1: Cytidylate Kinase (CMP) | ATP + CMP ⇌ ADP + CDP | cytoplasm | 2.7.4.14, 2.7.4.25 | ERR1022433.contigs.RAST.CDS.720 or ERR1022433.contigs.RAST.CDS.3201 or ERR1022433.contigs.RAST.CDS.2978 or ERR1022433.contigs.RAST.CDS.2768 or ERR1022433.contigs.RAST.CDS.3505 | -
RNDR3: Ribonucleoside-Diphosphate Reductase (CDP) | CDP + Reduced thioredoxin → dCDP + H2O + Oxidized thioredoxin | cytoplasm | 1.17.4.1 | ERR1022433.contigs.RAST.CDS.2872 or ERR1022433.contigs.RAST.CDS.2873 | -
CYTK2: Cytidylate Kinase (dCMP) | ATP + dCMP ⇌ ADP + dCDP | cytoplasm | 2.7.4.13, 2.7.4.14, 2.7.4.25 | ERR1022433.contigs.RAST.CDS.2978 or ERR1022433.contigs.RAST.CDS.3201 or ERR1022433.contigs.RAST.CDS.3505 or ERR1022433.contigs.RAST.CDS.2768 or ERR1022433.contigs.RAST.CDS.720 | -
DGK1: Deoxyguanylate Kinase (dGMP:ATP) | ATP + dGMP ⇌ ADP + dGDP | cytoplasm | 2.7.4.12, 2.7.4.13, 2.7.4.8 | ERR1022433.contigs.RAST.CDS.1180 or ERR1022433.contigs.RAST.CDS.1909 | -
DURIPP: Deoxyuridine Phosphorylase | Deoxyuridine + phosphate ⇌ 2-Deoxy-D-ribose 1-phosphate + uracil | cytoplasm | 2.4.2.1, 2.4.2.2, 2.4.2.3, 2.4.2.4 | ERR1022433.contigs.RAST.CDS.2378 or ERR1022433.contigs.RAST.CDS.3030 | -
IMPD: IMP Dehydrogenase | H2O + IMP + NAD+ → H+ + NADH + Xanthosine 5-phosphate | cytoplasm | 1.1.1.205 | ERR1022433.contigs.RAST.CDS.2471 or ERR1022433.contigs.RAST.CDS.755 | -
GMPS2: GMP Synthase | ATP + L-glutamine + H2O + Xanthosine 5-phosphate → AMP + L-glutamate + GMP + 2 H+ + Diphosphate | cytoplasm | 6.3.5.2 | ERR1022433.contigs.RAST.CDS.234 or ERR1022433.contigs.RAST.CDS.4903 | -
GK1: Guanylate Kinase (GMP:ATP) | ATP + GMP ⇌ ADP + GDP | cytoplasm | 2.7.4.8 | ERR1022433.contigs.RAST.CDS.1909 or ERR1022433.contigs.RAST.CDS.1180 | -
GK2: guanylate kinase (GMPdATP) | dATP + GMP ⇌ dADP + GDP | cytoplasm | 2.7.4.8 | ERR1022433.contigs.RAST.CDS.1180 or ERR1022433.contigs.RAST.CDS.1909 | -
r0345: ATP:AMP Phosphotransferase Ec:2.7.4.11 | ATP + dAMP(2-) ⇌ ADP + dADP | cytoplasm | 2.7.4.11 | ERR1022433.contigs.RAST.CDS.3922 | -
NTD9: 5-Nucleotidase (GMP) | GMP + H2O → Guanosine + phosphate | cytoplasm | 3.1.3.5 | ERR1022433.contigs.RAST.CDS.4288 | -
GNNUC: Guanosine ribohydrolase | Guanosine + H2O → Guanine + D-ribose | cytoplasm | 3.2.2.1 | ERR1022433.contigs.RAST.CDS.2571 or ERR1022433.contigs.RAST.CDS.4767 or ERR1022433.contigs.RAST.CDS.2291 or ERR1022433.contigs.RAST.CDS.3401 or ERR1022433.contigs.RAST.CDS.1137 or ERR1022433.contigs.RAST.CDS.1203 | -
NTD10: 5-Nucleotidase (XMP) | H2O + Xanthosine 5-phosphate → phosphate + xanthosine | cytoplasm | 3.1.3.5 | ERR1022433.contigs.RAST.CDS.4288 | -
PUNP7: Purine-Nucleoside Phosphorylase (Xanthosine) | phosphate + xanthosine ⇌ alpha-D-Ribose 1-phosphate + Xanthine | cytoplasm | 2.4.2.-, 2.4.2.1 | ERR1022433.contigs.RAST.CDS.2378 | -
PUNP1: Purine-Nucleoside Phosphorylase (Adenosine) | Adenosine + phosphate ⇌ Adenine + alpha-D-Ribose 1-phosphate | cytoplasm | 2.4.2.1 | ERR1022433.contigs.RAST.CDS.2378 | -
ADD: adenine deaminase | Adenine + H2O + H+ → Hypoxanthine + Ammonium | cytoplasm | 3.5.4.2 | ERR1022433.contigs.RAST.CDS.2387 or ERR1022433.contigs.RAST.CDS.434 or ERR1022433.contigs.RAST.CDS.5315 | -
HXAND: hypoxanthine dehydrogenase | H2O + Hypoxanthine + NAD+ → H+ + NADH + Xanthine | cytoplasm | 1.17.1.4 | ERR1022433.contigs.RAST.CDS.5341 or ERR1022433.contigs.RAST.CDS.1097 or ERR1022433.contigs.RAST.CDS.5342 or ERR1022433.contigs.RAST.CDS.5343 or ERR1022433.contigs.RAST.CDS.1097 | -
XTSNH: Xanthosine hydrolase | H2O + xanthosine → D-ribose + Xanthine | cytoplasm | 3.2.2.8 | ERR1022433.contigs.RAST.CDS.1137 or ERR1022433.contigs.RAST.CDS.1203 or ERR1022433.contigs.RAST.CDS.2291 or ERR1022433.contigs.RAST.CDS.4767 or ERR1022433.contigs.RAST.CDS.2571 or ERR1022433.contigs.RAST.CDS.3401 | -
INSH: Inosine hydrolase | H2O + Inosine → Hypoxanthine + D-ribose | cytoplasm | 3.2.2.8 | ERR1022433.contigs.RAST.CDS.2571 or ERR1022433.contigs.RAST.CDS.2291 or ERR1022433.contigs.RAST.CDS.4767 or ERR1022433.contigs.RAST.CDS.3401 or ERR1022433.contigs.RAST.CDS.1137 or ERR1022433.contigs.RAST.CDS.1203 | -
NDPK1: Nucleoside-Diphosphate Kinase (ATP:GDP) | ATP + GDP ⇌ ADP + GTP | cytoplasm | 2.7.4.6 | - | -
NDPK2: Nucleoside-Diphosphate Kinase (ATP:UDP) | ATP + UDP ⇌ ADP + UTP | cytoplasm | 2.7.4.6 | - | -
CTPS1: CTP Synthase (NH3) | ATP + Ammonium + UTP → ADP + CTP + 2 H+ + phosphate | cytoplasm | 6.3.4.2 | ERR1022433.contigs.RAST.CDS.3776 | -
RNTR3: ribonucleoside-triphosphate reductase (CTP) | CTP + Reduced thioredoxin → dCTP + H2O + Oxidized thioredoxin | cytoplasm | 1.17.4.2 | ERR1022433.contigs.RAST.CDS.863 | -
CYTDK4: UTPcytidine 5-phosphotransferase | Cytidine + UTP → CMP + H+ + UDP | cytoplasm | 2.7.1.48 | ERR1022433.contigs.RAST.CDS.5388 or ERR1022433.contigs.RAST.CDS.3439 | -
RNTR4: ribonucleoside-triphosphate reductase (UTP) | Reduced thioredoxin + UTP → dUTP + H2O + Oxidized thioredoxin | cytoplasm | 1.17.4.2 | ERR1022433.contigs.RAST.CDS.863 | -
NTD6: 5-Nucleotidase (dAMP) | dAMP(2-) + H2O → 2-deoxyadenosine + phosphate | cytoplasm | 3.1.3.5, 3.1.3.89 | ERR1022433.contigs.RAST.CDS.4288 | -
NTD7: 5-Nucleotidase (AMP) | AMP + H2O → Adenosine + phosphate | cytoplasm | 3.1.3.5 | ERR1022433.contigs.RAST.CDS.4288 | -
NTD8: 5-Nucleotidase (dGMP) | dGMP + H2O → Deoxyguanosine + phosphate | cytoplasm | 3.1.3.5, 3.1.3.89 | ERR1022433.contigs.RAST.CDS.4288 | -
RNDR1: Ribonucleoside-Diphosphate Reductase (ADP) | ADP + Reduced thioredoxin → dADP + H2O + Oxidized thioredoxin | cytoplasm | 1.17.4.1 | ERR1022433.contigs.RAST.CDS.2872 or ERR1022433.contigs.RAST.CDS.2873 | -
RNDR2: Ribonucleoside-Diphosphate Reductase (GDP) | GDP + Reduced thioredoxin → dGDP + H2O + Oxidized thioredoxin | cytoplasm | 1.17.4.1 | ERR1022433.contigs.RAST.CDS.2872 or ERR1022433.contigs.RAST.CDS.2873 | -
RNDR4: Ribonucleoside-Diphosphate Reductase (UDP) | Reduced thioredoxin + UDP → dUDP + H2O + Oxidized thioredoxin | cytoplasm | 1.17.4.1 | ERR1022433.contigs.RAST.CDS.2872 or ERR1022433.contigs.RAST.CDS.2873 | -
RNTR1: ribonucleoside-triphosphate reductase (ATP) | ATP + Reduced thioredoxin → dATP + H2O + Oxidized thioredoxin | cytoplasm | 1.17.4.2 | ERR1022433.contigs.RAST.CDS.863 | -
RNTR2: ribonucleoside-triphosphate reductase (GTP) | GTP + Reduced thioredoxin → dGTP + H2O + Oxidized thioredoxin | cytoplasm | 1.17.4.2 | ERR1022433.contigs.RAST.CDS.863 | -
NTPTP1: Nucleoside triphosphate tripolyhydrolase | dGTP + H2O → Deoxyguanosine + triphosphate(5-) | cytoplasm | 3.1.5.1 | ERR1022433.contigs.RAST.CDS.3444 | -
ADK2: adenylate kinase (Inorganic triphosphate) | AMP + triphosphate(5-) ⇌ ADP + Diphosphate | cytoplasm | 2.7.4.3 | ERR1022433.contigs.RAST.CDS.3922 | -
TMDS: Thymidylate Synthase | dUMP + 5,10-Methylenetetrahydrofolate → 7,8-Dihydrofolate + dTMP | cytoplasm | 2.1.1.45 | ERR1022433.contigs.RAST.CDS.4084 | -
DTMPK: DTMP Kinase | ATP + dTMP → ADP + dTDP | cytoplasm | 2.7.4.12, 2.7.4.13, 2.7.4.9 | - | -
NDPK4: Nucleoside-Diphosphate Kinase (ATP:dTDP) | ATP + dTDP ⇌ ADP + dTTP | cytoplasm | 2.7.4.6 | - | -
UMPK: UMP Kinase | ATP + UMP ⇌ ADP + UDP | cytoplasm | 2.7.4.14, 2.7.4.22, 2.7.4.4 | - | -

Genes: ERR1022433.contigs.RAST.CDS.2387, ERR1022433.contigs.RAST.CDS.434, ERR1022433.contigs.RAST.CDS.5315, ERR1022433.contigs.RAST.CDS.3922, ERR1022433.contigs.RAST.CDS.4879, ERR1022433.contigs.RAST.CDS.3610, ERR1022433.contigs.RAST.CDS.946, ERR1022433.contigs.RAST.CDS.4552, ERR1022433.contigs.RAST.CDS.3776, ERR1022433.contigs.RAST.CDS.3439, ERR1022433.contigs.RAST.CDS.5388, ERR1022433.contigs.RAST.CDS.3201, ERR1022433.contigs.RAST.CDS.2978, ERR1022433.contigs.RAST.CDS.3505, ERR1022433.contigs.RAST.CDS.2768, ERR1022433.contigs.RAST.CDS.720, ERR1022433.contigs.RAST.CDS.1180, ERR1022433.contigs.RAST.CDS.1909, ERR1022433.contigs.RAST.CDS.2378, ERR1022433.contigs.RAST.CDS.3030, ERR1022433.contigs.RAST.CDS.234, ERR1022433.contigs.RAST.CDS.4903, ERR1022433.contigs.RAST.CDS.2571, ERR1022433.contigs.RAST.CDS.4767, ERR1022433.contigs.RAST.CDS.2291, ERR1022433.contigs.RAST.CDS.3401, ERR1022433.contigs.RAST.CDS.1137, ERR1022433.contigs.RAST.CDS.1203, ERR1022433.contigs.RAST.CDS.5341, ERR1022433.contigs.RAST.CDS.1097, ERR1022433.contigs.RAST.CDS.5342, ERR1022433.contigs.RAST.CDS.5343, ERR1022433.contigs.RAST.CDS.2471, ERR1022433.contigs.RAST.CDS.755, ERR1022433.contigs.RAST.CDS.4288, ERR1022433.contigs.RAST.CDS.3444, ERR1022433.contigs.RAST.CDS.2872, ERR1022433.contigs.RAST.CDS.2873, ERR1022433.contigs.RAST.CDS.863, ERR1022433.contigs.RAST.CDS.4084